Unassigned in Leclercia adecarboxylata ATCC 23216 NBRC 102595
Subsystem of AGORA2 Leclercia adecarboxylata ATCC 23216 NBRC 102595, a genome-scale metabolic model of Leclercia adecarboxylata ATCC 23216 NBRC 102595, version 2.01. It holds 5 reactions and 4 genes.
Reactions are grouped by the subsystem they have in other AGORA2 strains.

1. Propanoate:CoA ligase (AMP-forming) irreversible (r0318i)
   ATP + H+ + Propionate → Propinol adenylate + Diphosphate  (cytoplasm)
   Genes: GLAD_RS09555

2. Propinol Adenylate:Coa Ligase (AMP-Forming) Ec:6.2.1.17 Ec:6.2.1.1 (r0220)
   Propinol adenylate + CoA ⇌ AMP + H+ + Propanoyl-CoA  (cytoplasm)
   Genes: GLAD_RS09555

3. ATP:(R)-Glycerate 3-Phosphotransferase Ec:2.7.1.31 (r0339)
   ATP + D-glycerate → 3-Phospho-D-glycerate + ADP + H+  (cytoplasm)
   Genes: GLAD_RS15625

4. Isocitrate:NADP+ Oxidoreductase (Decarboxylating) Ec:1.1.1.42 (r0422)
   Isocitrate + NADP+ ⇌ oxalatosuccinate(3-) + H+ + NADPH  (cytoplasm)
   Genes: GLAD_RS02850 or GLAD_RS25490

5. Oxalosuccinate:NADP+ Oxidoreductase (Decarboxylating) Ec:1.1.1.42 (r0082)
   oxalatosuccinate(3-) + H+ → 2-Oxoglutarate + CO2  (cytoplasm)
   Genes: GLAD_RS02850 or GLAD_RS25490

Genes: GLAD_RS02850, GLAD_RS25490, GLAD_RS09555, GLAD_RS15625